Chromatin organisation > DNA methylation > RNA-directed DNA methylation (RdDM) pathway > siRNA-integrating factor (AGO)
Erigeron canadensis, MapMan bin assignment (PLAZA 5.0)

Identifier: 12.5.1.13
Parent bin: Chromatin organisation > DNA methylation > RNA-directed DNA methylation (RdDM) pathway

Genes assigned to this bin (5):
ECA238G0690, ECA238G2669, ECA238G3239, ECA240G2215, ECA240G2558
